A KEGG organism pathway
Organism: Alcaligenes aquatilis (Prokaryotes > Bacteria > Betaproteobacteria > Alcaligenes)
Projected from a reference pathway through KEGG orthologs, so not all of it need apply to this organism.
Only part of this genome's gene assignments is listed here.

Reaction sequence 1:
Step 1: L-Aspartate => 4-Phospho-L-aspartate. ATP + L-Aspartate <=> ADP + 4-Phospho-L-aspartate (R00480, EC 2.7.2.4). Catalysed by aspartate kinase: D3M96_06185.
Step 2: 4-Phospho-L-aspartate => L-Aspartate 4-semialdehyde. L-Aspartate 4-semialdehyde + Orthophosphate + NADP+ <=> 4-Phospho-L-aspartate + NADPH + H+ (R02291, EC 1.2.1.11). Catalysed by aspartate-semialdehyde dehydrogenase: asd (D3M96_11610).
Step 3: L-Aspartate 4-semialdehyde => (2S,4S)-4-Hydroxy-2,3,4,5-tetrahydrodipicolinate. L-Aspartate 4-semialdehyde + Pyruvate <=> (2S,4S)-4-Hydroxy-2,3,4,5-tetrahydrodipicolinate + H2O (R10147, EC 4.3.3.7). Catalysed by 4-hydroxy-tetrahydrodipicolinate synthase: D3M96_01545, dapA (D3M96_05030), D3M96_05455.
Step 4: (2S,4S)-4-Hydroxy-2,3,4,5-tetrahydrodipicolinate => 2,3,4,5-Tetrahydrodipicolinate. 2,3,4,5-Tetrahydrodipicolinate + NAD+ + H2O <=> (2S,4S)-4-Hydroxy-2,3,4,5-tetrahydrodipicolinate + NADH + H+ (R04198, EC 1.17.1.8). Catalysed by 4-hydroxy-tetrahydrodipicolinate reductase: D3M96_14655. Alternatively: 2,3,4,5-Tetrahydrodipicolinate + NADP+ + H2O <=> (2S,4S)-4-Hydroxy-2,3,4,5-tetrahydrodipicolinate + NADPH + H+ (R04199, EC 1.17.1.8). Catalysed by 4-hydroxy-tetrahydrodipicolinate reductase: D3M96_14655.
Step 5: 2,3,4,5-Tetrahydrodipicolinate => N-Succinyl-2-L-amino-6-oxoheptanedioate. Succinyl-CoA + 2,3,4,5-Tetrahydrodipicolinate + H2O <=> CoA + N-Succinyl-2-L-amino-6-oxoheptanedioate (R04365, EC 2.3.1.117). Catalysed by 2,3,4,5-tetrahydropyridine-2,6-dicarboxylate N-succinyltransferase: dapD (D3M96_08845).
Step 6: N-Succinyl-2-L-amino-6-oxoheptanedioate <=> N-Succinyl-LL-2,6-diaminoheptanedioate. N-Succinyl-LL-2,6-diaminoheptanedioate + 2-Oxoglutarate <=> N-Succinyl-2-L-amino-6-oxoheptanedioate + L-Glutamate (R04475, EC 2.6.1.17). Catalysed by acetylornithine/N-succinyldiaminopimelate aminotransferase: D3M96_00415.
Step 7: N-Succinyl-LL-2,6-diaminoheptanedioate => LL-2,6-Diaminoheptanedioate. N-Succinyl-LL-2,6-diaminoheptanedioate + H2O <=> Succinate + LL-2,6-Diaminoheptanedioate (R02734, EC 3.5.1.18). Catalysed by succinyl-diaminopimelate desuccinylase: D3M96_08840.
Step 8: LL-2,6-Diaminoheptanedioate <=> meso-2,6-Diaminoheptanedioate (R02735, EC 5.1.1.7). Catalysed by diaminopimelate epimerase: D3M96_01880.
Step 9: meso-2,6-Diaminoheptanedioate => L-Lysine. meso-2,6-Diaminoheptanedioate <=> L-Lysine + CO2 (R00451, EC 4.1.1.20). Catalysed by diaminopimelate decarboxylase: lysA (D3M96_19200).

Further reactions:
  2-Oxoadipate <=> L-2-Aminoadipate. L-2-Aminoadipate + 2-Oxoglutarate <=> 2-Oxoadipate + L-Glutamate (R01939, EC 2.6.1.39). Catalysed by 2-aminoadipate transaminase: D3M96_18930.
  L-2-Amino-6-oxoheptanedioate <=> meso-2,6-Diaminoheptanedioate. meso-2,6-Diaminoheptanedioate + NADP+ + H2O <=> L-2-Amino-6-oxoheptanedioate + Ammonia + NADPH + H+ (R02755, EC 1.4.1.16). Catalysed by diaminopimelate dehydrogenase: D3M96_15610.
  meso-2,6-Diaminoheptanedioate => UDP-N-acetylmuramoyl-L-alanyl-gamma-D-glutamyl-meso-2,6-diaminopimelate. ATP + UDP-N-acetylmuramoyl-L-alanyl-D-glutamate + meso-2,6-Diaminoheptanedioate <=> ADP + Orthophosphate + UDP-N-acetylmuramoyl-L-alanyl-gamma-D-glutamyl-meso-2,6-diaminopimelate (R02788, EC 6.3.2.13). Catalysed by MurE/MurF fusion protein: murF (D3M96_04685).
  UDP-N-acetylmuramoyl-L-alanyl-gamma-D-glutamyl-meso-2,6-diaminopimelate => UDP-N-acetylmuramoyl-L-alanyl-D-glutamyl-6-carboxy-L-lysyl-D-alanyl-D-alanine. ATP + UDP-N-acetylmuramoyl-L-alanyl-gamma-D-glutamyl-meso-2,6-diaminopimelate + D-Alanyl-D-alanine <=> ADP + Orthophosphate + UDP-N-acetylmuramoyl-L-alanyl-D-glutamyl-6-carboxy-L-lysyl-D-alanyl-D-alanine (R04617, EC 6.3.2.10). Catalysed by MurE/MurF fusion protein: murF.
  L-Homoserine <=> L-Aspartate 4-semialdehyde. L-Homoserine + NAD+ <=> L-Aspartate 4-semialdehyde + NADH + H+ (R01773, EC 1.1.1.3). Catalysed by homoserine dehydrogenase: D3M96_06800.
  L-Homoserine <=> L-Aspartate 4-semialdehyde. L-Homoserine + NADP+ <=> L-Aspartate 4-semialdehyde + NADPH + H+ (R01775, EC 1.1.1.3). Catalysed by homoserine dehydrogenase: D3M96_06800.

The pathway described above: Lysine biosynthesis - Alcaligenes aquatilis
KEGG pathway aaqu00300
Class: Metabolism > Amino acid metabolism

Modules complete in this genome:
  Lysine biosynthesis, DAP dehydrogenase pathway, aspartate => lysine (M00526)
  Lysine biosynthesis, succinyl-DAP pathway, aspartate => lysine (M00016)
